7,8-dihydroneopterin triphosphate biosynthesis in Mycobacterium simulans

Class: Cofactor biosynthesis. Proteins placed by automatic annotation (unreviewed entries).

Sub-pathway: 7,8-dihydroneopterin triphosphate from GTP
Step 1 of 1: GTP cyclohydrolase I (EC 3.5.4.16). Genes: folE_1 (MSIMFB_05185, A0A7Z7IQ23), folE_2 (MSIMFB_05435, A0A7Z7ISX7)
  GTP + H2O = 7,8-dihydroneopterin 3'-triphosphate + formate + H(+) [RHEA:17473]
